EMBL GEMs Rickettsia akari str Hartford: Tyrosine, Tryptophan, and Phenylalanine Metabolism
Organism: Rickettsia akari str Hartford
3 reactions and 2 genes.
The model file names no subsystems; reactions are grouped by the subsystem or pathway that their identifiers have in BiGG, VMH, KEGG or MetaCyc, so a group may be only a fragment of its pathway.

reaction | equation | compartment | EC | gene rule | PMID
Phenylalanine transaminase | 2-Oxoglutarate + L-Phenylalanine ⇌ L-Glutamate + Phenylpyruvate | cytosol | 2.6.1.9 | WP_012013333.1 or WP_012149558.1 | -
Tyrosine transaminase | 2-Oxoglutarate + L-Tyrosine ⇌ 3-(4-Hydroxyphenyl)pyruvate + L-Glutamate | cytosol | 2.6.1.1, 2.6.1.5, 2.6.1.57 | WP_012013333.1 | -
Indolepyruvate ferredoxin oxidoreductase (phenylpyvurate) | CoA + Phenylpyruvate + Ferredoxin (oxidized form 4:2) ⇌ CO2 + H+ + Phenylacetyl-CoA + Ferredoxin (reduced form 4:2) | cytosol | - | - | -